Glycine biosynthesis in Maritalea mobilis

Class: Amino-acid biosynthesis. Proteins placed by automatic annotation (unreviewed entries).

Sub-pathway: glycine from L-serine
Step 1 of 1: glycine hydroxymethyltransferase (EC 2.1.2.1). Genes: glyA (ATL17_0124, A0A4R6VQ70)
  (6R)-5,10-methylene-5,6,7,8-tetrahydrofolate + glycine + H2O = (6S)-5,6,7,8-tetrahydrofolate + L-serine [RHEA:15481]
